EMBL GEMs Flavobacterium frigoris DSM 15719: Alternate Carbon Metabolism
Organism: Flavobacterium frigoris DSM 15719
64 reactions and 47 genes.
The model file names no subsystems; reactions are grouped by the subsystem or pathway that their identifiers have in BiGG, VMH, KEGG or MetaCyc, so a group may be only a fragment of its pathway.

- D-Ribulose 5-phosphate <=> D-Arabinose 5-phosphate in the cytosol. Arabinose-5-phosphate isomerase (EC 5.3.1.13), encoded by WP_074724544.1.
- 1,4-alpha-D-glucan => Maltohexaose in the periplasm. Alpha-amylase (periplasm), encoded by WP_074720849.1.
- N-acetylmuramate 6-phosphate + H2O => N-Acetyl-D-glucosamine 6-phosphate + D-Lactate in the cytosol. N-acetylmuramate 6-phosphate hydrolase (EC 4.2.1.126), encoded by WP_074723152.1.
- N-Acetyl-D-mannosamine 6-phosphate <=> N-Acetyl-D-glucosamine 6-phosphate in the cytosol. N-acetylmannosamine 6-phosphate epimerase (EC 5.1.3.9), no gene assigned.
- H2O + NADP+ + Propanal => 2 H+ + NADPH + Propionate (n-C3:0) in the cytosol. Aldehyde dehydrogenase (propanal, NADP), encoded by WP_074724616.1.
- ATP + CoA + Propionate (n-C3:0) => ADP + Phosphate + Propanoyl-CoA in the cytosol. Acetate-CoA ligase (ADP-forming) (EC 6.2.1.13), encoded by WP_074720869.1.
- 2-Oxobutanoate + CoA + Ferredoxin (oxidized form 4:2) <=> CO2 + H+ + Propanoyl-CoA + Ferredoxin (reduced form 4:2) in the cytosol. Pyruvate synthase, no gene assigned.
- 4-Methyl-2-oxopentanoate + CoA + Ferredoxin (oxidized form 4:2) <=> CO2 + H+ + Isovaleryl-CoA + Ferredoxin (reduced form 4:2) in the cytosol. 4-methyl-2-oxopentaoate dehydrogenase (ferredoxin), no gene assigned.
- (S)-3-Methyl-2-oxopentanoate + CoA + Ferredoxin (oxidized form 4:2) <=> CO2 + H+ + 2-Methylbutanoyl-CoA + Ferredoxin (reduced form 4:2) in the cytosol. 3-methyl-2-oxopentanoate dehydrogenase (ferredoxin), no gene assigned.
- Succinyl-CoA + 3-Methylbutanoic acid <=> Succinate + Isovaleryl-CoA in the cytosol. 3-oxoacid CoA-transferase (Succinyl-CoA: 3-methylbutanoate), no gene assigned.
- Propanoyl-CoA + Succinate => Propionate (n-C3:0) + Succinyl-CoA in the cytosol. Propanoyl-CoA: succinate CoA-transferase (EC 2.8.3.1), encoded by WP_074723330.1.
- ADP + Propanoyl phosphate <=> ATP + Propionate (n-C3:0) in the cytosol. Propionate kinase (EC 2.7.2.15), encoded by WP_074723724.1.
- Succinyl-CoA => (S)-Methylmalonyl-CoA in the cytosol. Methylmalonyl-CoA mutase, encoded by WP_074721303.1.
- H+ + (S)-Methylmalonyl-CoA => CO2 + Propanoyl-CoA in the cytosol. Methylmalonyl-CoA decarboxylase (EC 4.1.1.9), no gene assigned.
- Phosphate + Propanoyl-CoA => CoA + Propanoyl phosphate in the cytosol. Phosphate acetyltransferase (EC 2.3.1.8), encoded by WP_074723725.1.
- (R)-Methylmalonyl-CoA <=> (S)-Methylmalonyl-CoA in the cytosol. Methylmalonyl-CoA epimerase (EC 5.1.99.1), encoded by WP_074720712.1.
- Succinyl-CoA => (R)-Methylmalonyl-CoA in the cytosol. Methylmalonyl-CoA mutase (EC 5.4.99.2), encoded by WP_074721303.1.
- Allantoate + 2 H+ + 2 H2O => CO2 + 2 Ammonium + (-)-Ureidoglycolate in the cytosol. Allantoate amidohydrolase (EC 3.5.3.9), no gene assigned.
- N-Acetyl-D-mannosamine + ATP => N-Acetyl-D-mannosamine 6-phosphate + ADP + H+ in the cytosol. N-acetyl-D-mannosamine kinase (EC 2.7.1.60), no gene assigned.
- D Arabinose <=> D-Ribulose in the cytosol. L-fucose isomerase (EC 5.3.1.3), encoded by WP_074721656.1.
- Cytidine + H2O => Cytosine + D-Ribose in the cytosol. Cytidine hydrolase (EC 3.2.2.8), encoded by WP_074724469.1.
- ATP + D-Ribose => ADP + H+ + Alpha-D-Ribose 5-phosphate in the cytosol. Ribokinase (EC 2.7.1.15), no gene assigned.
- 2,4-Dihydroxyhept-2-enedioate => Pyruvate + Succinic semialdehyde in the cytosol. 2,4-dihydroxyhept-2-ene-1,7-dioic acid aldolase (EC 4.1.2.52), no gene assigned.
- D-tartrate => H2O + Oxaloacetate in the cytosol. D(-)-tartrate dehydratase (EC 4.2.1.81), encoded by WP_074724490.1.
- D-Glucosamine 6-phosphate + H2O => D-Fructose 6-phosphate + Ammonium in the cytosol. Glucosamine-6-phosphate deaminase (EC 3.5.99.6), encoded by WP_074723635.1.
- D-Mannose 6-phosphate <=> D-Fructose 6-phosphate in the cytosol. Mannose-6-phosphate isomerase (EC 5.3.1.8), encoded by WP_074724314.1 or WP_074724543.1.
- Alpha-D-Galactose 1-phosphate + H2O => D-Galactose + Phosphate in the periplasm. D-galactose 1-phosphatase (EC 3.1.3.94), encoded by WP_074724603.1.
- H2O + Melibiose => D-Galactose + D-Glucose in the cytosol. A-galactosidase (melibiose) (EC 3.2.1.22), encoded by WP_074724605.1.
- ATP + D-Galactose <=> ADP + Alpha-D-Galactose 1-phosphate + H+ in the cytosol. Galactokinase (EC 2.7.1.6), no gene assigned.
- Galactitol 1-phosphate + NAD+ <=> H+ + NADH + D-Tagatose 6-phosphate in the cytosol. Galactitol-1-phosphate dehydrogenase (EC 1.1.1.251, 1.1.1.), encoded by WP_074723515.1.
- ATP + D-Tagatose 6-phosphate => ADP + H+ + D-Tagatose 1,6-biphosphate in the cytosol. Phosphofructokinase (EC 2.7.1.56), encoded by WP_074720675.1 or WP_074722411.1.
- D-Tagatose 1,6-biphosphate <=> Dihydroxyacetone phosphate + Glyceraldehyde 3-phosphate in the cytosol. Tagatose-bisphosphate aldolase (EC 4.1.2.40), no gene assigned.
- Glycerol 3-phosphate + NADP+ <=> Dihydroxyacetone phosphate + H+ + NADPH in the cytosol. Glycerol-3-phosphate dehydrogenase (NADP) (EC 1.1.1.94), encoded by WP_074720563.1.
- ATP + Glycerol => ADP + Glycerol 3-phosphate + H+ in the cytosol. Glycerol kinase (EC 2.7.1.30), encoded by WP_074721488.1.
- Hydroxypyruvate <=> 2-Hydroxy-3-oxopropanoate in the cytosol. Hydroxypyruvate isomerase (EC 5.3.1.22), no gene assigned.
- 2-Hydroxy-3-oxopropanoate + H+ + NADH <=> (R)-Glycerate + NAD+ in the cytosol. Tartronate semialdehyde reductase (EC 1.1.1.60), encoded by WP_074721325.1.
- H+ + Hydroxypyruvate + NADH => (R)-Glycerate + NAD+ in the cytosol. Hydroxypyruvate reductase (NADH) (EC 1.1.1.81), encoded by WP_074723115.1 or WP_074723167.1.
- H2O + Lactose => D-Galactose + D-Glucose in the cytosol. B-galactosidase (EC 3.2.1.23), encoded by WP_074722284.1.
- H2O + Lactose => D-Galactose + D-Glucose in the periplasm. B-galactosidase (EC 3.2.1.23), encoded by WP_074722284.1 or WP_074723187.1.
- H2O + L-Lactaldehyde + NAD+ => 2 H+ + L-Lactate + NADH in the cytosol. Lactaldehyde dehydrogenase (EC 1.2.1.22), encoded by WP_074724616.1.
- H+ + L-Lactaldehyde + NADH <=> (S)-Propane-1,2-diol + NAD+ in the cytosol. Lacaldehyde reductase (S-propane-1,2-diol forming) (EC 1.1.1.77), encoded by WP_074724117.1.
- 2-Methylcitrate => Cis-2-Methylaconitate + H2O in the cytosol. 2-methylcitrate dehydratase (EC 4.2.1.79), no gene assigned.
- Cis-2-Methylaconitate + H2O <=> Methylisocitrate in the cytosol. 2-methylisocitrate dehydratase (EC 4.2.1.99), encoded by WP_074721337.1.
- H2O + Maltoheptaose => D-Glucose + Maltohexaose in the cytosol. Maltodextrin glucosidase (maltoheptaose) (EC 3.2.1.20), encoded by WP_074724605.1 or WP_083380349.1.
- H2O + Maltohexaose => D-Glucose + Maltopentaose in the cytosol. Maltodextrin glucosidase (maltohexaose) (EC 3.2.1.20), encoded by WP_074724605.1 or WP_083380349.1.
- H2O + Maltopentaose => D-Glucose + Maltotetraose in the cytosol. Maltodextrin glucosidase (maltopentaose) (EC 3.2.1.74), encoded by WP_074724605.1 or WP_083380349.1.
- H2O + Maltotetraose => D-Glucose + Maltotriose in the cytosol. Maltodextrin glucosidase (maltotetraose), encoded by WP_074724605.1 or WP_083380349.1.
- H2O + Maltotriose => D-Glucose + Maltose in the cytosol. Maltodextrin glucosidase (maltotriose) (EC 3.2.1.20), encoded by WP_074724605.1 or WP_083380349.1.
- Maltotetraose => Maltosyltrehalose in the cytosol. Maltooligosyltrehalose synthase (maltotetraose), no gene assigned.
- H2O + Maltosyltrehalose => Maltose + Trehalose in the cytosol. Maltooligosyltrehalose trehalohydrolase (maltosyltrehalose), encoded by WP_074720867.1.
- H2O + Trehalose => 2 D-Glucose in the cytosol. Alpha,alpha-trehalase (EC 3.2.1.28), encoded by WP_074721795.1.
- ATP + CoA + Phenylacetic acid => AMP + Phenylacetyl-CoA + Diphosphate in the cytosol. Phenylacetate-CoA ligase (EC 6.2.1.30), encoded by WP_074720375.1 or WP_074723337.1.
- 2-Phosphoglycolate + H2O => Glycolate + Phosphate in the cytosol. Phosphoglycolate phosphatase (EC 3.1.3.18), encoded by WP_074724462.1.
- D-Glucose 1-phosphate <=> D-Glucose 6-phosphate in the cytosol. Phosphoglucomutase (EC 5.4.2.5), encoded by WP_074721600.1 or WP_074722138.1.
- D-Mannose 1-phosphate <=> D-Mannose 6-phosphate in the cytosol. Phosphomannomutase (EC 5.4.2.8), encoded by WP_074723503.1 or WP_074724641.1.
- 2-Deoxy-D-ribose 1-phosphate <=> 2-Deoxy-D-ribose 5-phosphate in the cytosol. Phosphopentomutase 2 (deoxyribose) (EC 5.4.2.7), no gene assigned.
- 2-Deoxy-D-ribose 5-phosphate => Acetaldehyde + Glyceraldehyde 3-phosphate in the cytosol. Deoxyribose-phosphate aldolase (EC 4.1.2.4), encoded by WP_074721780.1.
- Acetaldehyde + H2O + NAD+ => Acetate + 2 H+ + NADH in the cytosol. Aldehyde dehydrogenase (acetaldehyde, NAD) (EC 1.2.1.5), encoded by WP_074720525.1 or WP_074722750.1 or WP_074724117.1 or WP_074724616.1.
- Acetaldehyde + H2O + NADP+ => Acetate + 2 H+ + NADPH in the cytosol. Aldehyde dehydrogenase (acetaldehyde, NADP) (EC 1.2.1.5), encoded by WP_074724616.1.
- H2O + Sucrose => D-Fructose + D-Glucose in the cytosol. Sucrose hydrolyzing enzyme (EC 3.2.1.48), encoded by WP_083380349.1.
- ATP + D-Fructose => ADP + D-Fructose 6-phosphate + H+ in the cytosol. Hexokinase (D-fructose:ATP) (EC 2.7.1.4), encoded by WP_074722084.1.
- H2O + Alpha,alpha'-Trehalose 6-phosphate => D-Glucose 6-phosphate + D-Glucose in the cytosol. Trehalose-6-phosphate hydrolase (EC 3.2.1.93), encoded by WP_083380349.1.
- UDPglucose <=> UDPgalactose in the cytosol. UDPglucose 4-epimerase (EC 5.1.3.2), encoded by WP_074721646.1 or WP_074723533.1 or WP_074724521.1.
- H2O + Uridine => D-Ribose + Uracil in the cytosol. Uridine hydrolase (EC 3.2.2.3), encoded by WP_074724469.1.

Genes: WP_074724544.1, WP_074720849.1, WP_074720869.1, WP_074723152.1, WP_074720525.1, WP_074722750.1, WP_074724117.1, WP_074724616.1, WP_074721656.1, WP_074724469.1, WP_074721780.1, WP_074724490.1, WP_074720563.1, WP_074723635.1, WP_074724603.1, WP_074724605.1, WP_074723515.1, WP_074721488.1, WP_074722084.1, WP_074723115.1, WP_074723167.1, WP_074722284.1, WP_074723187.1, WP_074724314.1, WP_074724543.1, WP_074721337.1, WP_083380349.1, WP_074720712.1, WP_074721303.1, WP_074720867.1, WP_074720375.1, WP_074723337.1, WP_074720675.1, WP_074722411.1, WP_074724462.1, WP_074721600.1, WP_074722138.1, WP_074723503.1, WP_074724641.1, WP_074723724.1, WP_074723330.1, WP_074723725.1, WP_074721795.1, WP_074721325.1, WP_074721646.1, WP_074723533.1, WP_074724521.1